Flagellar assembly - Paenibacillus elgii
KEGG pathway pelg02040
Organism: Paenibacillus elgii (Prokaryotes > Bacteria > Bacilli > Paenibacillus)
Projected from a reference pathway through KEGG orthologs, so not all of it need apply to this organism.
Only part of this genome's gene assignments is listed here.
Class: Cellular Processes > Cell motility

Genes:
- flgB (ACJ7K1_18895): flagellar basal-body rod protein FlgB [K02387]
- flgC (ACJ7K1_18890): flagellar basal-body rod protein FlgC [K02388]
- flgG (ACJ7K1_18835): flagellar hook protein FlgE [K02390]
- flgK (ACJ7K1_33410): flagellar hook-associated protein 1 [K02396]
- flgL (ACJ7K1_33415): flagellar hook-associated protein 3 FlgL [K02397]
- flgM (ACJ7K1_33400): negative regulator of flagellin synthesis FlgM [K02398]
- flhA (ACJ7K1_18780): flagellar biosynthesis protein FlhA [K02400]
- flhB (ACJ7K1_18785): flagellar biosynthesis protein FlhB [K02401]
- ACJ7K1_04770: flagellin [K02406]
- ACJ7K1_33435: flagellin [K02406]
- fliD (ACJ7K1_33445): flagellar hook-associated protein 2 [K02407]
- fliE (ACJ7K1_18885): flagellar hook-basal body complex protein FliE [K02408]
- fliF (ACJ7K1_18880): flagellar M-ring protein FliF [K02409]
- fliG (ACJ7K1_18875): flagellar motor switch protein FliG [K02410]
- fliI (ACJ7K1_18865): flagellum-specific ATP synthase [K02412; EC 7.4.2.8]
- fliJ (ACJ7K1_18860): flagellar protein FliJ [K02413]
- fliM (ACJ7K1_18820): flagellar motor switch protein FliM [K02416]
- fliY (ACJ7K1_18815): flagellar motor switch protein FliN [K02417]
- fliP (ACJ7K1_18800): flagellar biosynthesis protein FliP [K02419]
- fliQ (ACJ7K1_18795): flagellar biosynthesis protein FliQ [K02420]
- fliR (ACJ7K1_18790): flagellar biosynthesis protein FliR [K02421]
- fliS (ACJ7K1_33455): flagellar secretion chaperone FliS [K02422]
- ACJ7K1_03305: transporter substrate-binding domain-containing protein [K02424]
- ACJ7K1_33600: flagellar motor protein MotB [K02557]
- rpoD (ACJ7K1_10690): RNA polymerase primary sigma factor [K03086]
- rpoD (ACJ7K1_20605): RNA polymerase primary sigma factor [K03086]
- rpoN (ACJ7K1_28225): RNA polymerase sigma-54 factor [K03092]
